Organism: Solanum tuberosum
Source: PotatoCyc_SGN Gramene table (computationally predicted pathway/genome database)

Reactions in order:
1. ATP + 5-phospho-α-D-ribose 1-diphosphate <=> 1-(5-phospho-β-D-ribosyl)-ATP + diphosphate (EC 2.4.2.17)
   no enzyme is linked to this step in the database
2. 1-(5-phospho-β-D-ribosyl)-ATP + H2O => 1-(5-phospho-β-D-ribosyl)-AMP + diphosphate + H+ (EC 3.6.1.31)
   no enzyme is linked to this step in the database
3. 1-(5-phospho-β-D-ribosyl)-AMP + H2O => 1-(5-phospho-β-D-ribosyl)-5-[(5-phosphoribosylamino)methylideneamino]imidazole-4-carboxamide (EC 3.5.4.19)
   no enzyme is linked to this step in the database
4. 1-(5-phospho-β-D-ribosyl)-5-[(5-phosphoribosylamino)methylideneamino]imidazole-4-carboxamide => phosphoribulosylformimino-AICAR-phosphate (EC 5.3.1.16)
   enzyme: PHOSPHORIBOSYLFORMIMINO-5-AMINOIMIDAZOLE CARBOXAMIDE RIBOTIDE ISOMERASE, encoded by SGNU292394
5. phosphoribulosylformimino-AICAR-phosphate + L-glutamine => H+ + L-glutamate + D-erythro-1-(imidazol-4-yl)-glycerol 3-phosphate + 5-amino-1-(5-phospho-D-ribosyl)imidazole-4-carboxamide (EC 4.3.2.10)
   no enzyme is linked to this step in the database
6. D-erythro-1-(imidazol-4-yl)-glycerol 3-phosphate => 3-(imidazol-4-yl)-2-oxopropyl phosphate + H2O (EC 4.2.1.19)
   enzyme: IMIDAZOLEGLYCEROL-PHOSPHATE DEHYDRATASE, encoded by SGNU285205
7. 3-(imidazol-4-yl)-2-oxopropyl phosphate + L-glutamate <=> L-histidinol phosphate + 2-oxoglutarate (EC 2.6.1.9)
   no enzyme is linked to this step in the database
8. L-histidinol phosphate + H2O => histidinol + phosphate (EC 3.1.3.15; location: periplasm (sensu Gram-negative Bacteria), cytosol)
   no enzyme is linked to this step in the database
9. histidinol + NAD+ <=> H+ + histidinal + NADH (EC 1.1.1.23)
   enzyme: HISTIDINOL DEHYDROGENASE, encoded by SGNU282090, SGNU282128, SGNU290244
10. histidinal + NAD+ + H2O => 2 H+ + L-histidine + NADH (EC 1.1.1.23)
   enzyme: HISTIDINOL DEHYDROGENASE, encoded by SGNU282090, SGNU282128, SGNU290244

Genes (5): SGNU292394, SGNU285205, SGNU282090, SGNU282128, SGNU290244

Pathway name: histidine biosynthesis I

Identifier: HISTSYN-PWY
Pathway class: L-histidine Biosynthesis
Linked pathways: 5-amino-1-(5-phospho-D-ribosyl)imidazole-4-carboxamide -> Inosine-5'-phosphate Biosynthesis; 5-phospho-α-D-ribose 1-diphosphate -> PRPP biosynthesis I
Evidence in the reference record: experimental

Summary (from the reference record of this pathway):
The pathway in plants is essentially the same as that operating in microorganisms. However, there are a few noteworthy differences between the plant enzymes and the microbial enzymes: 1) the second and third steps are catalyzed by a single bifunctional enzyme in plants. 2) the fifth step, conversion of phosphoribulosylformimino-AICAR-phosphate (BBM III) to D-erythro-1-(imidazol-4-yl)-glycerol 3-phosphate (IGP) and 5-amino-1-(5-phospho-D-ribosyl)imidazole-4-carboxamide (AICAR), requires two catalytic functions, including the transfer of an amide from L-glutamine, and a cyclization reaction. In prokaryotes, these two catalytic activities are encoded by two genes whose proteins form a complex. In yeast and plants, this conversion is catalyzed by a bifunctional enzyme. 3) like the yeast enzyme but unlike the E. coli enzyme, the plant imidazoleglycerol-phosphate dehydratase is a monofunctional enzyme lacking the histidinol phosphatase activity. In all organisms operating the pathway, the enzyme catalyzing the first step is feedback-inhibited by L-histidine. In plants, the entire pathway is located inside the chloroplast. Plant histidine biosynthesis has been recently reviewed in [PMID 16547652]. The overall level of histidine present in Arabidopsis plants seems to be controlled by the activity of the first enzyme in the pathway because overexpression of either AT1G58080 or AT1G09795 increases the total free histidine content measured in the rosette leaves of Arabidopsis plants. Meanwhile, overexpression of seven downstream genes in the pathway fails to increase the histidine levels [PMID 19486323].
